One subsystem of EMBL GEMs Methylocapsa aurea KYG T, a genome-scale metabolic model of Methylocapsa aurea KYG T: 7 reactions and 5 genes.
The model file names no subsystems; reactions are grouped by the subsystem or pathway that their identifiers have in BiGG, VMH, KEGG or MetaCyc, so a group may be only a fragment of its pathway.

1. Acyl Carrier Protein Synthase, EC 3.6.1.-
   CoA + H2O → 2 H+ + Pantetheine 4'-phosphate + Adenosine 3',5'-bisphosphate  (cytosol)
   Genes: WP_084572744.1

2. Hydroxymethylpyrimidine kinase (CTP)
   4-Amino-5-hydroxymethyl-2-methylpyrimidine + CTP → 4-Amino-2-methyl-5-phosphomethylpyrimidine + CDP + H+  (cytosol)
   Genes: WP_036263363.1

3. Hydroxymethylpyrimidine kinase (UTP)
   4-Amino-5-hydroxymethyl-2-methylpyrimidine + UTP → 4-Amino-2-methyl-5-phosphomethylpyrimidine + H+ + UDP  (cytosol)
   Genes: WP_036263363.1

4. Hydroxymethylpyrimidine kinase (GTP)
   4-Amino-5-hydroxymethyl-2-methylpyrimidine + GTP → 4-Amino-2-methyl-5-phosphomethylpyrimidine + GDP + H+  (cytosol)
   Genes: WP_036263363.1

5. Phosphopantothenate-cysteine ligase, EC 6.3.2.5
   D-4'-Phosphopantothenate + CTP + L-Cysteine → N-((R)-4-Phosphopantothenoyl)-L-cysteine + CDP + H+ + Phosphate  (cytosol)
   Genes: WP_036262620.1

6. Oxygen Independent coproporphyrinogen-III oxidase
   2 S-Adenosyl-L-methionine + Coproporphyrinogen III + 2 NADPH + 2 Ferredoxin (oxidized form 4:2) → 2 CO2 + 2 5'-Deoxyadenosine + 2 H+ + 2 L-Methionine + 2 NADP+ + Protoporphyrinogen IX + 2 Ferredoxin (reduced form 4:2)  (cytosol)
   Genes: WP_036259032.1

7. 2C-methyl-D-erythritol 2,4 cyclodiphosphate dehydratase
   2-C-methyl-D-erythritol 2,4-cyclodiphosphate + H+ + Ferredoxin (reduced form 4:2) → 1-hydroxy-2-methyl-2-(E)-butenyl 4-diphosphate + H2O + Ferredoxin (oxidized form 4:2)  (cytosol)
   Genes: WP_051952461.1

Genes: WP_084572744.1, WP_036259032.1, WP_036263363.1, WP_051952461.1, WP_036262620.1

Subsystem: Vitamins and Cofactor Biosynthesis